A KEGG organism pathway
Organism: Chryseobacterium indoltheticum (Prokaryotes > Bacteria > Bacteroidota > Chryseobacterium)
Projected from a reference pathway through KEGG orthologs, so not all of it need apply to this organism.

Genes:
- EG358_02405: 3'-5' exonuclease [K02342; EC 2.7.7.7]
- EG358_13270: DNA polymerase III subunit epsilon [K02342; EC 2.7.7.7]
- EG358_17450: 3'-5' exonuclease [K02342; EC 2.7.7.7]
- EG358_08880: DNA polymerase III subunit alpha [K02337; EC 2.7.7.7]
- dnaX (EG358_12800): DNA polymerase III subunit gamma/tau [K02343; EC 2.7.7.7]
- EG358_06600: DNA polymerase III subunit delta' [K02341; EC 2.7.7.7]
- holA (EG358_10930): DNA polymerase III subunit delta [K02340; EC 2.7.7.7]
- dnaN (EG358_09940): DNA polymerase III subunit beta [K02338; EC 2.7.7.7]
- dnaB (EG358_02920): replicative DNA helicase [K02314; EC 5.6.2.3]
- EG358_09430: DNA primase [K02316; EC 2.7.7.101]
- ssb (EG358_13420): single-stranded DNA-binding protein [K03111]
- EG358_02915: ribonuclease HI [K03469; EC 3.1.26.4]
- EG358_05055: ribonuclease HII [K03470; EC 3.1.26.4]
- polA (EG358_07585): DNA polymerase I [K02335; EC 2.7.7.7]
- ligA (EG358_07650): NAD-dependent DNA ligase LigA [K01972; EC 6.5.1.2]

The pathway described above: DNA replication - Chryseobacterium indoltheticum
KEGG pathway cil03030
Class: Genetic Information Processing > Replication and repair
